AMP biosynthesis via de novo pathway in Garicola koreensis

Class: Purine metabolism. Proteins placed by automatic annotation (unreviewed entries).

Sub-pathway: AMP from IMP
Step 1 of 2: adenylosuccinate synthase (EC 6.3.4.4). Genes: purA (FHX47_001697, A0A7W5TUX4)
  IMP + L-aspartate + GTP = N(6)-(1,2-dicarboxyethyl)-AMP + GDP + phosphate + 2 H(+) [RHEA:15753]
